Organism: Jeotgalicoccus saudimassiliensis. Proteins placed by automatic annotation (unreviewed entries).

Sub-pathway: L-histidine from 5-phospho-alpha-D-ribose 1-diphosphate
Step 1 of 9: ATP phosphoribosyltransferase (EC 2.4.2.17). Genes: hisG (BN1048_01459, A0A078M8I1)
  1-(5-phospho-beta-D-ribosyl)-ATP + diphosphate = 5-phospho-alpha-D-ribose 1-diphosphate + ATP [RHEA:18473]
Step 3 of 9: phosphoribosyl-AMP cyclohydrolase (EC 3.5.4.19); phosphoribosyl-ATP diphosphatase (EC 3.6.1.31). Genes: hisE (BN1048_01453, A0A078M8G3)
  1-(5-phospho-beta-D-ribosyl)-5'-AMP + H2O = 1-(5-phospho-beta-D-ribosyl)-5-[(5-phospho-beta-D-ribosylamino)methylideneamino]imidazole-4-carboxamide [RHEA:20049]
  1-(5-phospho-beta-D-ribosyl)-ATP + H2O = 1-(5-phospho-beta-D-ribosyl)-5'-AMP + diphosphate + H(+) [RHEA:22828]
Step 4 of 9: 1-(5-phosphoribosyl)-5-[(5-phosphoribosylamino)methylideneamino]imidazole-4-carboxamide isomerase (EC 5.3.1.16). Genes: hisA (BN1048_01455, A0A078M624)
  1-(5-phospho-beta-D-ribosyl)-5-[(5-phospho-beta-D-ribosylamino)methylideneamino]imidazole-4-carboxamide = 5-[(5-phospho-1-deoxy-D-ribulos-1-ylimino)methylamino]-1-(5-phospho-beta-D-ribosyl)imidazole-4-carboxamide [RHEA:15469]
Step 5 of 9: imidazole glycerol-phosphate synthase (EC 4.3.2.10). Genes: hisF (BN1048_01454, A0A078M5Y5)
  5-[(5-phospho-1-deoxy-D-ribulos-1-ylimino)methylamino]-1-(5-phospho-beta-D-ribosyl)imidazole-4-carboxamide + L-glutamine = D-erythro-1-(imidazol-4-yl)glycerol 3-phosphate + 5-amino-1-(5-phospho-beta-D-ribosyl)imidazole-4-carboxamide + L-glutamate + H(+) [RHEA:24793]
Step 6 of 9: imidazoleglycerol-phosphate dehydratase (EC 4.2.1.19). Genes: hisB (BN1048_01456, A0A078M8H3)
  D-erythro-1-(imidazol-4-yl)glycerol 3-phosphate = 3-(imidazol-4-yl)-2-oxopropyl phosphate + H2O [RHEA:11040]

Pathway: L-histidine biosynthesis (amino-acid biosynthesis) in Jeotgalicoccus saudimassiliensis.
